AGORA2 Megamonas rupellensis DSM 19944: Phenylalanine metabolism
Organism: Megamonas rupellensis DSM 19944
11 reactions and 12 genes.
Reactions are grouped by the subsystem they have in other AGORA2 strains.

1. 3-deoxy-D-arabino-heptulosonate 7-phosphate synthetase (DDPA), EC 4.1.2.15
   D-Erythrose 4-phosphate + H2O + Phosphoenolpyruvate -> 2-Dehydro-3-deoxy-D-arabino-heptonate 7-phosphate + phosphate  (cytoplasm)
   Genes: unknown genes and (aroF or aroF)
   MetaNetX MNXR1486

2. 3-dehydroquinate synthase (DHQS), EC 4.2.3.4
   2-Dehydro-3-deoxy-D-arabino-heptonate 7-phosphate -> 3-Dehydroquinate + phosphate  (cytoplasm)
   Genes: aroB
   MetaNetX MNXR1594

3. 3-dehydroquinate dehydratase, irreversible (DHQTi), EC 4.2.1.10
   3-Dehydroquinate -> 3-Dehydroshikimate + H2O  (cytoplasm)
   Genes: aroQ
   MetaNetX MNXR55233

4. shikimate dehydrogenase (SHK3Dr), EC 1.1.1.25
   3-Dehydroshikimate + H+ + NADPH <-> NADP+ + Shikimate  (cytoplasm)
   Genes: F553_RS0104255
   MetaNetX MNXR55917

5. shikimate kinase (SHKK), EC 2.7.1.71
   ATP + Shikimate -> ADP + H+ + Shikimate 5-phosphate  (cytoplasm)
   Genes: F553_RS0101140
   MetaNetX MNXR4842

6. 3-phosphoshikimate 1-carboxyvinyltransferase (PSCVT), EC 2.5.1.19
   Phosphoenolpyruvate + Shikimate 5-phosphate <-> 5-O-(1-Carboxyvinyl)-3-phosphoshikimate + phosphate  (cytoplasm)
   Genes: aroA
   MetaNetX MNXR4464

7. chorismate synthase (CHORS), EC 4.2.3.5
   5-O-(1-Carboxyvinyl)-3-phosphoshikimate -> chorismate + phosphate  (cytoplasm)
   Genes: aroC
   MetaNetX MNXR1160

8. chorismate mutase (CHORM), EC 5.4.99.5
   chorismate -> Prephenate  (cytoplasm)
   Genes: aroH
   MetaNetX MNXR1159

9. L-arogenate:2-oxoglutarate aminotransferase (LARGNAT), EC 2.6.1.57
   L-Arogenate + Oxaloacetate <-> L-aspartate + Prephenate  (cytoplasm)
   Genes: F553_RS0108350 or F553_RS0108720
   MetaNetX MNXR8691

10. prephenate dehydratase (PPNDH), EC 4.2.1.51
   H+ + Prephenate -> CO2 + H2O + keto-phenylpyruvate  (cytoplasm)
   Genes: pheA
   MetaNetX MNXR4404

11. Phenylalanine Transaminase (PHETA1), EC 2.6.1.1, 2.6.1.42, 2.6.1.5, 2.6.1.57, 2.6.1.58, 2.6.1.9
   2-Oxoglutarate + L-phenylalanine <-> L-glutamate + keto-phenylpyruvate  (cytoplasm)
   Genes: F553_RS0108720 or F553_RS0108350 or (unknown gene and hisC)
   Rhea 25155; KEGG R00694; MetaNetX MNXR102631

Genes: aroH, aroC, aroF, aroB, aroQ, F553_RS0108350, F553_RS0108720, hisC, pheA, aroA, F553_RS0104255, F553_RS0101140